Coenzyme F420 biosynthesis in Lentzea flaviverrucosa

Class: Cofactor biosynthesis. Proteins placed by automatic annotation (unreviewed entries).

Member: phosphoenolpyruvate guanylyltransferase (EC 2.7.7.105). Genes: fbiD (SAMN05216195_106117, A0A1H9R3A1)
  phosphoenolpyruvate + GTP + H(+) = enolpyruvoyl-2-diphospho-5'-guanosine + diphosphate [RHEA:30519]
